S-adenosyl-L-methionine biosynthesis in Lachancea fermentati

Class: Amino-acid biosynthesis. Proteins placed by automatic annotation (unreviewed entries).

Sub-pathway: S-adenosyl-L-methionine from L-methionine
Step 1 of 1: methionine adenosyltransferase (EC 2.5.1.6). Genes: LAFE_0G01728G (A0A1G4MGK8)
  L-methionine + ATP + H2O = S-adenosyl-L-methionine + phosphate + diphosphate [RHEA:21080]
